E-cadherin signaling pathway
Mus musculus, Rat Genome Database Pathway Ontology annotations

E-cadherin or the epithelial cadherin encoded by the Cdh1 gene, is a member of the classical cadherin family and among the best studied cadherin pathway. Deregulation of the pathway has been associated with several forms of cancer.

Identifier: PW:0000992
Parent terms: is a classical cadherin signaling pathway
Evidence codes: ISO sequence orthology

Genes annotated directly: ISO from PID (75):
Abi1, Actn1, Ajuba, Akt1, Akt2, Ap1m1, Aqp3, Aqp5, Arf6, Camsap3, Casr, Ccnd1, Cdc42, Cdh1, Crk, Csnk2a1, Csnk2a2, Csnk2b, Ctnna1, Ctnnb1, Ctnnd1, Cttn, Cyfip2, Diaph1, Dlg1,
Efna1, Egf, Egfr, Enah, Epha2, Exoc3, Exoc4, Fmn1, Fyn, Git1, Hgf, Igf1, Igf1r, Iqgap1, Itgae, Itgb7, Jup, Kifc3, Klhl20, Lima1, Lpp, Met, Mgat3, Myl2, Myo6,
Nck1, Nckap1, Nectin2, Nme1, Pik3ca, Pik3r1, Pip5k1a, Pip5k1c, Plcg1, Plekha7, Rac1, Rap1a, Rap1b, Rapgef1, Rhoa, Rock1, Src, Stx4a, Tiam1, Tjp1, Vasp, Vav2, Vcl, Wasf2, Zyx
